Pathway: Mycolic acid biosynthesis - Corynebacterium maris
KEGG pathway cmd00074
Organism: Corynebacterium maris (Prokaryotes > Bacteria > Actinomycetota > Corynebacterium)
Genes are placed on KEGG's reference pathway by orthology. The organism may not use every step.
Class: Metabolism > Lipid metabolism

Mycolic acid biosynthesis, meromycolic acid + alpha-carboxyacyl-CoA + trehalose => TMM => TDM/mAGP/GMM (module M00887, complete in this genome)
1. Very-long-chain acyl-CoA => Very-long-chain alpha-carboxyacyl-CoA. ATP + Very-long-chain acyl-CoA + HCO3- <=> ADP + Orthophosphate + Very-long-chain alpha-carboxyacyl-CoA (R13256, EC 6.4.1.-). Catalysed by acetyl-CoA/propionyl-CoA/long-chain acyl-CoA carboxylase, biotin carboxylase, biotin carboxyl carrier protein: B841_03210; long-chain acyl-CoA carboxylase carboxyl transferase subunit: B841_11945; propionyl-CoA/long-chain acyl-CoA carboxylase carboxyl transferase subunit: B841_03345, B841_03350; acyl-CoA carboxylase epsilon subunit: B841_03340.
2. New starting compound: Meromycolic acid => Meromycoloyl-[acp Pks13]. ATP + Meromycolic acid + Acyl-carrier protein <=> AMP + Diphosphate + Meromycoloyl-[acp Pks13] (R13274, EC 6.2.1.-). Catalysed by fatty acyl-AMP ligase FadD32: B841_11955.
3. Meromycoloyl-[acp Pks13] + Very-long-chain alpha-carboxyacyl-CoA + alpha,alpha-Trehalose => Trehalose mycolic-beta-ketoester. Meromycoloyl-[acp] + Very-long-chain alpha-carboxyacyl-CoA + alpha,alpha-Trehalose <=> Trehalose mycolic-beta-ketoester + CoA + CO2 + Acyl-carrier protein (R13275). Catalysed by polyketide synthase 13: B841_11950.
4. Trehalose mycolic-beta-ketoester => Trehalose monomycolate. Trehalose monomycolate + NADP+ <=> Trehalose mycolic-beta-ketoester + NADPH + H+ (R13276). Catalysed by mycolic acid reductase: B841_10485.
5. Trehalose monomycolate => Trehalose dimycolate. 2 Trehalose monomycolate <=> alpha,alpha-Trehalose + Trehalose dimycolate (R13277, EC 2.3.1.122). Catalysed by diacylglycerol O-acyltransferase / trehalose O-mycolyltransferase / mycolyltransferase Ag85: B841_11975.
6. From the product of step 4: Trehalose monomycolate => mAGP. Trehalose monomycolate + AGP <=> alpha,alpha-Trehalose + mAGP (R13278, EC 2.3.1.-). Catalysed by diacylglycerol O-acyltransferase / trehalose O-mycolyltransferase / mycolyltransferase Ag85: B841_11975.
7. From the product of step 4: Trehalose monomycolate + D-Glucose => Glucose monomycolate. Trehalose monomycolate + D-Glucose <=> alpha,alpha-Trehalose + Glucose monomycolate (R13280, EC 2.3.1.-). Catalysed by diacylglycerol O-acyltransferase / trehalose O-mycolyltransferase / mycolyltransferase Ag85: B841_11975.

Further reactions
- Acetyl-CoA => Malonyl-CoA. ATP + Acetyl-CoA + HCO3- <=> ADP + Orthophosphate + Malonyl-CoA (R00742, EC 6.4.1.2). Catalysed by acetyl-CoA/propionyl-CoA/long-chain acyl-CoA carboxylase, biotin carboxylase, biotin carboxyl carrier protein: B841_03210.
- Malonyl-CoA + Acyl-carrier protein => Malonyl-[acyl-carrier protein]. Malonyl-CoA + Acyl-carrier protein <=> CoA + Malonyl-[acyl-carrier protein] (R01626, EC 2.3.1.-). Catalysed by fatty acid synthase, bacteria type: B841_02010, B841_10625.
- Apo-[acyl-carrier protein] => Acyl-carrier protein. CoA + Apo-[acyl-carrier protein] <=> Adenosine 3',5'-bisphosphate + Acyl-carrier protein (R01625, EC 2.7.8.7). Catalysed by holo-[acyl-carrier protein] synthase: acpS (B841_10610); enterobactin synthetase component D / holo-[acyl-carrier protein] synthase: B841_07965.

Other genes on the map
- B841_09190: hypothetical protein [K02078]

Modules complete in this genome
- Mycolic acid biosynthesis, meromycolic acid + alpha-carboxyacyl-CoA + trehalose => TMM => TDM/mAGP/GMM (M00887)
